Organism: Prochlorococcus marinus MIT 9313, genome GCF_000011485.1 (Cyanobacteriota); 9 of 18 orthologous groups of one pathway present.

- GldA, Glycerol dehydrogenase (COG0371; EC 1.1.1.6): AKG35_RS05710 (WP_011130434.1, 386 aa)
- LldD, Isopentenyl-diphosphate delta-isomerase (COG1304; EC 5.3.3.2): AKG35_RS06045 (WP_011130498.1, 387 aa)
- Dxr, 1-deoxy-D-xylulose 5-phosphate reductoisomerase (COG0743; EC 1.1.1.267): AKG35_RS06220 (WP_011130532.1, 417 aa)
- IspA, Geranylgeranyl pyrophosphate synthase (COG0142; EC 2.5.1.10): AKG35_RS02095 (WP_011129771.1, 323 aa), AKG35_RS05955 (WP_011130481.1, 306 aa)
- IspD, 2-C-methyl-D-erythritol 4-phosphate cytidylyltransferase (COG1211; EC 2.7.7.60): AKG35_RS07095 (WP_011130698.1, 225 aa)
- IspE, 4-diphosphocytidyl-2-C-methyl-D-erythritol 2-phosphate synthase (COG1947; EC 2.7.1.148): AKG35_RS03250 (WP_011129999.1, 319 aa)
- IspF, 2-C-methyl-D-erythritol 2,4-cyclodiphosphate synthase (COG0245; EC 4.6.1.12): AKG35_RS12555 (WP_011129735.1, 410 aa)
- IspG, 4-hydroxy-3-methylbut-2-enyl diphosphate synthase IspG/GcpE (COG0821; EC 1.17.7.1;EC 1.17.7.3): AKG35_RS04045 (WP_011130155.1, 406 aa)
- IspH, 4-Hydroxy-3-methylbut-2-enyl diphosphate reductase IspH (COG0761; EC 1.17.7.4): AKG35_RS09925 (WP_011131221.1, 398 aa)
Not found in this genome: GlpA (COG0578), GpsA (COG0240), DAK1 (COG2376), PksG (COG3425), HMG1 (COG1257), ERG12 (COG1577), ERG8 (COG3890), MVD1 (COG3407), Idi (COG1443)

Pathway or system: Isoprenoid biosynthesis.
